AGORA2 Bacteroides xylanisolvens ERR2221366: Histidine metabolism
Organism: Bacteroides xylanisolvens ERR2221366
14 reactions and 14 genes.

1. ATP phosphoribosyltransferase (ATPPRT), EC 2.4.2.17
   ATP + 5-Phospho-alpha-D-ribose 1-diphosphate -> Diphosphate + 1-(5-Phosphoribosyl)-ATP  (cytosol)
   Genes: ERR2221366.contigs.RAST.CDS.1977
   MetaNetX MNXR68424

2. phosphoribosyl-ATP pyrophosphatase (PRATPP), EC 3.6.1.31
   H2O + 1-(5-Phosphoribosyl)-ATP -> H+ + Diphosphate + 1-(5-Phosphoribosyl)-AMP  (cytosol)
   Genes: ERR2221366.contigs.RAST.CDS.1507 and ERR2221366.contigs.RAST.CDS.1507
   MetaNetX MNXR4426

3. phosphoribosyl-AMP cyclohydrolase (PRAMPC), EC 3.5.4.19
   H2O + 1-(5-Phosphoribosyl)-AMP -> 1-(5-Phosphoribosyl)-5-[(5-phosphoribosylamino)methylideneamino]imidazole-4-carboxamide  (cytosol)
   Genes: ERR2221366.contigs.RAST.CDS.1507 and ERR2221366.contigs.RAST.CDS.1507
   MetaNetX MNXR4424

4. 1-(5-phosphoribosyl)-5-[(5-phosphoribosylamino)methylideneamino)imidazole-4-carboxamide isomerase (PRMICI), EC 5.3.1.16
   1-(5-Phosphoribosyl)-5-[(5-phosphoribosylamino)methylideneamino]imidazole-4-carboxamide <-> 5-[(5-phospho-1-deoxyribulos-1-ylamino)methylideneamino]-1-(5-phosphoribosyl)imidazole-4-carboxamide  (cytosol)
   Genes: ERR2221366.contigs.RAST.CDS.1505
   MetaNetX MNXR4439

5. Imidazole-glycerol-3-phosphate synthase (IG3PS), EC 2.4.2.-
   L-glutamine + 5-[(5-phospho-1-deoxyribulos-1-ylamino)methylideneamino]-1-(5-phosphoribosyl)imidazole-4-carboxamide -> 5-Amino-1-(5-Phospho-D-ribosyl)imidazole-4-carboxamide + D-erythro-1-(Imidazol-4-yl)glycerol 3-phosphate + L-glutamate + H+  (cytosol)
   Genes: ERR2221366.contigs.RAST.CDS.1504 and ERR2221366.contigs.RAST.CDS.1506
   MetaNetX MNXR31741

6. imidazoleglycerol-phosphate dehydratase (IGPDH), EC 4.2.1.19
   D-erythro-1-(Imidazol-4-yl)glycerol 3-phosphate -> H2O + 3-(Imidazol-4-yl)-2-oxopropyl phosphate  (cytosol)
   Genes: ERR2221366.contigs.RAST.CDS.1980
   MetaNetX MNXR3090

7. Histidinol-phosphate aminotransferase (EC 2.6.1.9) (HSTPTr)
   2-Oxoglutarate + L-Histidinol phosphate <-> L-glutamate + 3-(Imidazol-4-yl)-2-oxopropyl phosphate  (cytosol)
   Genes: ERR2221366.contigs.RAST.CDS.1979 and ERR2221366.contigs.RAST.CDS.3836
   MetaNetX MNXR31722

8. histidinol-phosphatase (HISTP), EC 3.1.3.15
   H2O + L-Histidinol phosphate -> L-Histidinol + phosphate  (cytosol)
   Genes: ERR2221366.contigs.RAST.CDS.1980
   MetaNetX MNXR2969

9. L-histidinol:NAD+ oxidoreductase (HISTDOX)
   L-Histidinol + NAD+ <-> H+ + L-Histidinal + NADH  (cytosol)
   Genes: ERR2221366.contigs.RAST.CDS.1978
   MetaNetX MNXR58251

10. L-histidinal:NAD+ oxidoreductase (HISTLOX)
   H2O + L-Histidinal + NAD+ -> 2 H+ + L-histidine + NADH  (cytosol)
   Genes: ERR2221366.contigs.RAST.CDS.1978
   MetaNetX MNXR59227

11. Histidase (HISD), EC 4.3.1.3
   L-histidine -> Ammonium + Urocanate  (cytosol)
   Genes: ERR2221366.contigs.RAST.CDS.2074 or ERR2221366.contigs.RAST.CDS.1123
   MetaNetX MNXR83116

12. Urocanase (URCN), EC 4.2.1.49
   H2O + Urocanate -> 4-Imidazolone-5-propanoate  (cytosol)
   Genes: ERR2221366.contigs.RAST.CDS.2069
   KEGG R02914; MetaNetX MNXR105150

13. Imidazolonepropionase (IZPN), EC 3.5.2.7
   4-Imidazolone-5-propanoate + H2O -> N-Formimidoyl-L-glutamate + H+  (cytosol)
   Genes: ERR2221366.contigs.RAST.CDS.2072
   Rhea 23663; KEGG R02288; MetaNetX MNXR100896

14. iad[c] amidohydrolase (INHINDH), EC 3.5.1.4
   H2O + Indole-3-acetamide -> indole-3-acetate + Ammonium  (cytosol)
   Genes: ERR2221366.contigs.RAST.CDS.1548
   MetaNetX MNXR81679

Genes: ERR2221366.contigs.RAST.CDS.1977, ERR2221366.contigs.RAST.CDS.2074, ERR2221366.contigs.RAST.CDS.1123, ERR2221366.contigs.RAST.CDS.1978, ERR2221366.contigs.RAST.CDS.1980, ERR2221366.contigs.RAST.CDS.1979, ERR2221366.contigs.RAST.CDS.3836, ERR2221366.contigs.RAST.CDS.1504, ERR2221366.contigs.RAST.CDS.1506, ERR2221366.contigs.RAST.CDS.1548, ERR2221366.contigs.RAST.CDS.2072, ERR2221366.contigs.RAST.CDS.1507, ERR2221366.contigs.RAST.CDS.1505, ERR2221366.contigs.RAST.CDS.2069